# Folate biosynthesis - Paenibacillus chitinolyticus
KEGG pathway pchi00790
Organism: Paenibacillus chitinolyticus (Prokaryotes > Bacteria > Bacilli > Paenibacillus)
The steps and any description are KEGG's general ones. This genome's genes are matched to them by orthology.
Class: Metabolism > Metabolism of cofactors and vitamins

[Tetrahydrofolate biosynthesis, GTP => THF (module M00126, complete in this genome)]
1. GTP => Formamidopyrimidine nucleoside triphosphate. GTP + H2O <=> Formamidopyrimidine nucleoside triphosphate (R00428, EC 3.5.4.16). Catalysed by GTP cyclohydrolase IA: folE (PC41400_27635).
2. Formamidopyrimidine nucleoside triphosphate => 2,5-Diaminopyrimidine nucleoside triphosphate. Formamidopyrimidine nucleoside triphosphate + H2O <=> 2,5-Diaminopyrimidine nucleoside triphosphate + Formate (R05046, EC 3.5.4.16). Catalysed by GTP cyclohydrolase IA: folE.
3. 2,5-Diaminopyrimidine nucleoside triphosphate <=> 2,5-Diamino-6-(5'-triphosphoryl-3',4'-trihydroxy-2'-oxopentyl)-amino-4-oxopyrimidine (R05048, EC 3.5.4.16). Catalysed by GTP cyclohydrolase IA: folE.
4. 2,5-Diamino-6-(5'-triphosphoryl-3',4'-trihydroxy-2'-oxopentyl)-amino-4-oxopyrimidine => 7,8-Dihydroneopterin 3'-triphosphate. 7,8-Dihydroneopterin 3'-triphosphate + H2O <=> 2,5-Diamino-6-(5'-triphosphoryl-3',4'-trihydroxy-2'-oxopentyl)-amino-4-oxopyrimidine (R04639, EC 3.5.4.16). Catalysed by GTP cyclohydrolase IA: folE.
5. 7,8-Dihydroneopterin 3'-triphosphate => Dihydroneopterin phosphate. Reaction R04638. No gene is listed for this step.
6. Dihydroneopterin phosphate => 7,8-Dihydroneopterin. Reaction R04621. No gene is listed for this step.
* Alternative to steps 5-6: 7,8-Dihydroneopterin 3'-triphosphate => 7,8-Dihydroneopterin. 7,8-Dihydroneopterin 3'-triphosphate + 3 H2O <=> 7,8-Dihydroneopterin + 3 Orthophosphate (R04620, EC 3.1.3.1). Catalysed by alkaline phosphatase: PC41400_22990, PC41400_23675.
7. 7,8-Dihydroneopterin => 6-(Hydroxymethyl)-7,8-dihydropterin. 7,8-Dihydroneopterin <=> Glycolaldehyde + 6-(Hydroxymethyl)-7,8-dihydropterin (R03504, EC 4.1.2.25). Catalysed by 7,8-dihydroneopterin aldolase/epimerase/oxygenase: folB (PC41400_03290).
8. 6-(Hydroxymethyl)-7,8-dihydropterin => 6-Hydroxymethyl-7,8-dihydropterin diphosphate. ATP + 6-(Hydroxymethyl)-7,8-dihydropterin <=> AMP + 6-Hydroxymethyl-7,8-dihydropterin diphosphate (R03503, EC 2.7.6.3). Catalysed by 2-amino-4-hydroxy-6-hydroxymethyldihydropteridine diphosphokinase: folK (PC41400_03295).
9. From the product of step 7: 6-(Hydroxymethyl)-7,8-dihydropterin => Dihydropteroate. 6-(Hydroxymethyl)-7,8-dihydropterin + 4-Aminobenzoate <=> Dihydropteroate + H2O (R03066, EC 2.5.1.15). Catalysed by dihydropteroate synthase: folP (PC41400_03285).
10. From the product of step 8: 6-Hydroxymethyl-7,8-dihydropterin diphosphate => Dihydropteroate. 6-Hydroxymethyl-7,8-dihydropterin diphosphate + 4-Aminobenzoate <=> Diphosphate + Dihydropteroate (R03067, EC 2.5.1.15). Catalysed by dihydropteroate synthase: folP.
11. Dihydropteroate => Dihydrofolate. ATP + Dihydropteroate + L-Glutamate <=> ADP + Orthophosphate + Dihydrofolate (R02237, EC 6.3.2.12, 6.3.2.17). Catalysed by dihydrofolate synthase / folylpolyglutamate synthase: PC41400_24470.
12. Dihydrofolate <=> Tetrahydrofolate. Tetrahydrofolate + NAD+ <=> Dihydrofolate + NADH + H+ (R00936, EC 1.5.1.3). Catalysed by dihydrofolate reductase: PC41400_06745. Alternatively: Tetrahydrofolate + NADP+ <=> Dihydrofolate + NADPH + H+ (R00939, EC 1.5.1.3). Catalysed by dihydrofolate reductase: PC41400_06745.

[PreQ1 biosynthesis, GTP => 7-Aminomethyl-7-deazaguanine (module M00988, complete in this genome)]
1. GTP => Formamidopyrimidine nucleoside triphosphate. Reaction R00428 (folE), as in step 1 of module M00126.
2. Formamidopyrimidine nucleoside triphosphate => 2,5-Diaminopyrimidine nucleoside triphosphate. Reaction R05046 (folE), as in step 2 of module M00126.
3. 2,5-Diaminopyrimidine nucleoside triphosphate => 2,5-Diamino-6-(5'-triphosphoryl-3',4'-trihydroxy-2'-oxopentyl)-amino-4-oxopyrimidine. Reaction R05048 (folE), as in step 3 of module M00126.
4. 2,5-Diamino-6-(5'-triphosphoryl-3',4'-trihydroxy-2'-oxopentyl)-amino-4-oxopyrimidine => 7,8-Dihydroneopterin 3'-triphosphate. Reaction R04639 (folE), as in step 4 of module M00126.
5. 7,8-Dihydroneopterin 3'-triphosphate => 6-Carboxy-5,6,7,8-tetrahydropterin. 7,8-Dihydroneopterin 3'-triphosphate + H2O <=> 6-Carboxy-5,6,7,8-tetrahydropterin + Acetaldehyde + Triphosphate (R09959, EC 4.1.2.50). Catalysed by 6-pyruvoyltetrahydropterin/6-carboxytetrahydropterin synthase: queD (PC41400_05710).
6. 6-Carboxy-5,6,7,8-tetrahydropterin => 7-Carboxy-7-carbaguanine. 6-Carboxy-5,6,7,8-tetrahydropterin <=> 7-Carboxy-7-carbaguanine + Ammonia (R10002, EC 4.3.99.3). Catalysed by 7-carboxy-7-deazaguanine synthase: queE (PC41400_05705).
7. 7-Carboxy-7-carbaguanine => 7-Cyano-7-carbaguanine. 2 ATP + Ammonia + 7-Carboxy-7-carbaguanine <=> 2 AMP + 2 Diphosphate + 7-Cyano-7-carbaguanine (R09978, EC 6.3.4.20). Catalysed by 7-cyano-7-deazaguanine synthase: queC (PC41400_05715).
8. 7-Cyano-7-carbaguanine => 7-Aminomethyl-7-carbaguanine. 7-Aminomethyl-7-carbaguanine + 2 NADP+ <=> 7-Cyano-7-carbaguanine + 2 NADPH + 2 H+ (R07605, EC 1.7.1.13). Catalysed by 7-cyano-7-deazaguanine reductase: PC41400_05700.

[Molybdenum cofactor biosynthesis, GTP => molybdenum cofactor (module M00880, partly present)]
1. GTP => (8S)-3',8-Cyclo-7,8-dihydroguanosine 5'-triphosphate. GTP + S-Adenosyl-L-methionine + Reduced acceptor <=> (8S)-3',8-Cyclo-7,8-dihydroguanosine 5'-triphosphate + 5'-Deoxyadenosine + L-Methionine + Acceptor (R09394, EC 4.1.99.22). Catalysed by GTP 3',8-cyclase: PC41400_26035.
2. (8S)-3',8-Cyclo-7,8-dihydroguanosine 5'-triphosphate => Precursor Z. (8S)-3',8-Cyclo-7,8-dihydroguanosine 5'-triphosphate + H2O <=> Precursor Z + Diphosphate (R11372, EC 4.6.1.17). Catalysed by cyclic pyranopterin monophosphate synthase: moaC (PC41400_04930).
3. Precursor Z => Molybdopterin. Precursor Z + 2 Thiocarboxy-[sulfur-carrier protein] <=> Molybdopterin + 2 Sulfur-carrier protein (R09395, EC 2.8.1.12). Catalysed by MoaE-MoaD fusion protein: PC41400_08380.
4. Molybdopterin => Adenylated molybdopterin. ATP + Molybdopterin <=> Diphosphate + Adenylated molybdopterin (R09726, EC 2.7.7.75). Catalysed by molybdopterin adenylyltransferase: PC41400_04935.
5. Adenylated molybdopterin => Molybdoenzyme molybdenum cofactor. Reaction R09735. No gene is listed for this step.

[Further reactions]
* GTP => 2,5-Diamino-6-(5-phospho-D-ribosylamino)pyrimidin-4(3H)-one. GTP + 4 H2O <=> Formate + 2,5-Diamino-6-(5-phospho-D-ribosylamino)pyrimidin-4(3H)-one + 2 Orthophosphate (R00425, EC 3.5.4.25). Catalysed by 3,4-dihydroxy 2-butanone 4-phosphate synthase / GTP cyclohydrolase II: PC41400_11520.
* 7,8-Dihydroneopterin 3'-triphosphate => 6-Pyruvoyltetrahydropterin. 7,8-Dihydroneopterin 3'-triphosphate <=> 6-Pyruvoyltetrahydropterin + Triphosphate (R04286, EC 4.2.3.12). Catalysed by 6-pyruvoyltetrahydropterin/6-carboxytetrahydropterin synthase: queD.
* 7,8-Dihydroneopterin => 7,8-Dihydroxanthopterin. 7,8-Dihydroneopterin + Oxygen <=> 7,8-Dihydroxanthopterin + Formate + Glycolaldehyde (R11037, EC 1.13.11.81). Catalysed by 7,8-dihydroneopterin aldolase/epimerase/oxygenase: folB.
* 7,8-Dihydroneopterin <=> 7,8-Dihydromonapterin (R11073, EC 5.1.99.8). Catalysed by 7,8-dihydroneopterin aldolase/epimerase/oxygenase: folB.
* Dihydrofolate <=> Folate. Dihydrofolate + NAD+ <=> Folate + NADH + H+ (R02235, EC 1.5.1.3). Catalysed by dihydrofolate reductase: PC41400_06745.
* Folate => Tetrahydrofolate. Tetrahydrofolate + 2 NAD+ <=> Folate + 2 NADH + 2 H+ (R00937, EC 1.5.1.3). Catalysed by dihydrofolate reductase: PC41400_06745.
* Tetrahydrofolate <=> THF-L-glutamate. ATP + Tetrahydrofolate + L-Glutamate <=> ADP + Orthophosphate + THF-L-glutamate (R00942, EC 6.3.2.17). Catalysed by dihydrofolate synthase / folylpolyglutamate synthase: PC41400_24470.
* Folate => Tetrahydrofolate. Tetrahydrofolate + 2 NADP+ <=> Folate + 2 NADPH + 2 H+ (R00940, EC 1.5.1.3). Catalysed by dihydrofolate reductase: PC41400_06745.
* Dihydrofolate <=> Folate. Dihydrofolate + NADP+ <=> Folate + NADPH + H+ (R02236, EC 1.5.1.3). Catalysed by dihydrofolate reductase: PC41400_06745.
* 4a-Hydroxytetrahydrobiopterin => Dihydrobiopterin. 4a-Hydroxytetrahydrobiopterin <=> Dihydrobiopterin + H2O (R04734, EC 4.2.1.96). Catalysed by 4a-hydroxytetrahydrobiopterin dehydratase: PC41400_29585.
* 7,8-Dihydrobiopterin => Tetrahydrobiopterin. Tetrahydrobiopterin + NADP+ <=> 7,8-Dihydrobiopterin + NADPH + H+ (R11765, EC 1.5.1.3). Catalysed by dihydrofolate reductase: PC41400_06745.
* Chorismate => 4-Amino-4-deoxychorismate. Chorismate + L-Glutamine <=> 4-Amino-4-deoxychorismate + L-Glutamate (R01716, EC 2.6.1.85). Catalysed by para-aminobenzoate synthetase / 4-amino-4-deoxychorismate lyase: pabB (PC41400_10435).
* 4-Amino-4-deoxychorismate => 4-Aminobenzoate. 4-Amino-4-deoxychorismate <=> 4-Aminobenzoate + Pyruvate (R05553, EC 4.1.3.38). Catalysed by 4-amino-4-deoxychorismate lyase: PC41400_03280; para-aminobenzoate synthetase / 4-amino-4-deoxychorismate lyase: pabB.
* Chorismate => 4-Amino-4-deoxychorismate. Chorismate + 2 L-Glutamine + H2O <=> 4-Amino-4-deoxychorismate + 2 L-Glutamate + Ammonia (R12939, EC 2.6.1.123). Catalysed by 4-amino-4-deoxychorismate synthase (2-amino-4-deoxychorismate-forming) component II: PC41400_03275; 4-amino-4-deoxychorismate synthase (2-amino-4-deoxychorismate-forming) component I: PC41400_03270.
* THF-polyglutamate <=> THF-polyglutamate. ATP + THF-polyglutamate(n) + L-Glutamate <=> ADP + Orthophosphate + THF-polyglutamate(n+1) (R04241, EC 6.3.2.17). Catalysed by dihydrofolate synthase / folylpolyglutamate synthase: PC41400_24470.

[Modules complete in this genome]
* Tetrahydrofolate biosynthesis, GTP => THF (M00126)
* PreQ1 biosynthesis, GTP => 7-Aminomethyl-7-deazaguanine (M00988)
